# Ribosome - Edwardsiella sp. LADL05-105
KEGG pathway edl03010
Organism: Edwardsiella sp. LADL05-105 (Prokaryotes > Bacteria > Enterobacteria > Edwardsiella)
Genes are placed on KEGG's reference pathway by orthology. The organism may not use every step.
Class: Genetic Information Processing > Translation

## Genes
  rplA (AAZ33_00770): large subunit ribosomal protein L1 [K02863]
  rplJ (AAZ33_00775): large subunit ribosomal protein L10 [K02864]
  rplK (AAZ33_00765): large subunit ribosomal protein L11 [K02867]
  rplM (AAZ33_02420): large subunit ribosomal protein L13 [K02871]
  rplN (AAZ33_16835): large subunit ribosomal protein L14 [K02874]
  rplO (AAZ33_16790): large subunit ribosomal protein L15 [K02876]
  rplP (AAZ33_16850): large subunit ribosomal protein L16 [K02878]
  rplQ (AAZ33_16760): large subunit ribosomal protein L17 [K02879]
  rplR (AAZ33_16805): large subunit ribosomal protein L18 [K02881]
  rplS (AAZ33_15145): large subunit ribosomal protein L19 [K02884]
  rplB (AAZ33_16870): large subunit ribosomal protein L2 [K02886]
  rplT (AAZ33_09270): large subunit ribosomal protein L20 [K02887]
  rplU (AAZ33_01785): large subunit ribosomal protein L21 [K02888]
  rplV (AAZ33_16860): large subunit ribosomal protein L22 [K02890]
  rplW (AAZ33_16875): large subunit ribosomal protein L23 [K02892]
  rplX (AAZ33_16830): large subunit ribosomal protein L24 [K02895]
  rplY (AAZ33_12105): large subunit ribosomal protein L25 [K02897]
  rpmA (AAZ33_01790): large subunit ribosomal protein L27 [K02899]
  rpmB (AAZ33_00210): large subunit ribosomal protein L28 [K02902]
  rpmC (AAZ33_16845): large subunit ribosomal protein L29 [K02904]
  rplC (AAZ33_16885): large subunit ribosomal protein L3 [K02906]
  rpmD (AAZ33_16795): large subunit ribosomal protein L30 [K02907]
  rpmE (AAZ33_17775): large subunit ribosomal protein L31 [K02909]
  rpmF (AAZ33_11145): large subunit ribosomal protein L32 [K02911]
  rpmG (AAZ33_00215): large subunit ribosomal protein L33 [K02913]
  rpmH (AAZ33_19905): large subunit ribosomal protein L34 [K02914]
  rpmI (AAZ33_09275): large subunit ribosomal protein L35 [K02916]
  ykgO (AAZ33_09995): large subunit ribosomal protein L36 [K02919]
  rpmJ (AAZ33_19840): large subunit ribosomal protein L36 [K02919]
  rplD (AAZ33_16880): large subunit ribosomal protein L4 [K02926]
  rplE (AAZ33_16825): large subunit ribosomal protein L5 [K02931]
  rplF (AAZ33_16810): large subunit ribosomal protein L6 [K02933]
  rplL (AAZ33_00780): large subunit ribosomal protein L7/L12 [K02935]
  rplI (AAZ33_01685): large subunit ribosomal protein L9 [K02939]
  rpsA (AAZ33_11425): small subunit ribosomal protein S1 [K02945]
  rpsJ (AAZ33_16890): small subunit ribosomal protein S10 [K02946]
  rpsK (AAZ33_16775): small subunit ribosomal protein S11 [K02948]
  rpsL (AAZ33_16910): small subunit ribosomal protein S12 [K02950]
  rpsM (AAZ33_16780): small subunit ribosomal protein S13 [K02952]
  rpsN (AAZ33_16820): small subunit ribosomal protein S14 [K02954]
  rpsO (AAZ33_01890): small subunit ribosomal protein S15 [K02956]
  rpsP (AAZ33_15160): small subunit ribosomal protein S16 [K02959]
  rpsQ (AAZ33_16840): small subunit ribosomal protein S17 [K02961]
  rpsR (AAZ33_01680): small subunit ribosomal protein S18 [K02963]
  rpsS (AAZ33_16865): small subunit ribosomal protein S19 [K02965]
  rpsB (AAZ33_03485): small subunit ribosomal protein S2 [K02967]
  rpsT (AAZ33_02750): small subunit ribosomal protein S20 [K02968]
  rpsU (AAZ33_18500): small subunit ribosomal protein S21 [K02970]
  rpsC (AAZ33_16855): small subunit ribosomal protein S3 [K02982]
  rpsD (AAZ33_16770): small subunit ribosomal protein S4 [K02986]
  rpsE (AAZ33_16800): small subunit ribosomal protein S5 [K02988]
  rpsF (AAZ33_01670): small subunit ribosomal protein S6 [K02990]
  rpsG (AAZ33_16905): small subunit ribosomal protein S7 [K02992]
  rpsH (AAZ33_16815): small subunit ribosomal protein S8 [K02994]
  rpsI (AAZ33_02425): small subunit ribosomal protein S9 [K02996]
